Arginine biosynthesis in Neomicrococcus aestuarii B18

Genome GCF_001887245.1 (Actinomycetota); 12 of 12 orthologous groups present.

- ArgA, N-acetylglutamate synthase (COG1246; EC 2.3.1.1): BHE16_RS07715 (WP_071894386.1, 169 aa)
- ArgJ, Glutamate N-acetyltransferase (ornithine transacetylase) (COG1364; EC 2.3.1.1;EC 2.3.1.35): BHE16_RS03815 (WP_071895162.1, 385 aa)
- ArgB, N-acetylglutamate kinase (COG0548; EC 2.7.2.8): BHE16_RS03810 (WP_157103327.1, 324 aa)
- ArgC, N-acetyl-gamma-glutamylphosphate reductase (COG0002; EC 1.2.1.38): BHE16_RS03820 (WP_071893762.1, 344 aa)
- ArgD, Acetylornithine aminotransferase (COG0160; EC 2.6.1.11): BHE16_RS08500 (WP_071894501.1, 1026 aa), BHE16_RS10360 (WP_071894785.1, 461 aa), BHE16_RS11130 (WP_071894903.1, 449 aa)
- ArgD, Acetylornithine aminotransferase (COG4992; EC 2.6.1.11;EC 2.6.1.17): BHE16_RS03805 (WP_071893761.1, 411 aa)
- ArgE, Acetylornithine deacetylase (COG0624; EC 3.5.1.16): BHE16_RS02655 (WP_071893578.1, 474 aa), BHE16_RS02925 (WP_071893626.1, 439 aa), BHE16_RS04660 (WP_071893894.1, 431 aa), BHE16_RS06865 (WP_071894246.1, 440 aa), BHE16_RS12020 (WP_071895053.1, 373 aa)
- CarA, Carbamoylphosphate synthase small subunit (COG0505; EC 6.3.5.5): BHE16_RS02425 (WP_071893539.1, 397 aa)
- CarB, Carbamoylphosphate synthase large subunit (COG0458; EC 6.3.5.5): BHE16_RS02430 (WP_071893540.1, 1101 aa)
- ArgF, Ornithine carbamoyltransferase (COG0078; EC 2.1.3.3): BHE16_RS03800 (WP_071893760.1, 321 aa)
- ArgG, Argininosuccinate synthase (COG0137; EC 6.3.4.5): BHE16_RS03785 (WP_071893759.1, 404 aa)
- ArgH, Argininosuccinate lyase (COG0165; EC 4.3.2.1): BHE16_RS03780 (WP_071893758.1, 478 aa)
